Pentose phosphate pathway in Metamycoplasma hominis ATCC 23114

Genome GCF_000085865.1 (Mycoplasmota); 3 of 8 orthologous groups present.

- Rpe, Ribulose-5-phosphate 3-epimerase (COG0036; EC 5.1.3.1): MHO_RS02730 (WP_012855762.1, 215 aa)
  D-ribulose 5-phosphate = D-xylulose 5-phosphate
- RpiB, Ribose 5-phosphate isomerase B (COG0698; EC 5.3.1.6): MHO_RS02175 (WP_012855662.1, 155 aa)
  aldehydo-D-ribose 5-phosphate = D-ribulose 5-phosphate
- TktA, Transketolase (COG0021; EC 2.2.1.1): MHO_RS01015 (WP_012855454.1, 598 aa)
  D-sedoheptulose 7-phosphate + D-glyceraldehyde 3-phosphate = aldehydo-D-ribose 5-phosphate + D-xylulose 5-phosphate
Not found in this genome: Zwf (COG0364), Pgl (COG0363), Gnd (COG0362), RpiA (COG0120), TalB (COG0176)
